Organism: Capsicum annuum
Source: MapMan bin assignment (PLAZA 5.0)

Genes assigned to this bin (1):
- CAN.G184.24

MapMan bin: Phytohormone action > signalling peptides > NCRP (non-cysteine-rich-peptide) category > IDL-peptide activity > IDA/IDL-precursor polypeptide
Identifier: 11.10.1.5.1
Parent bin: Phytohormone action > signalling peptides > NCRP (non-cysteine-rich-peptide) category > IDL-peptide activity
